Organism: Comamonas thiooxydans. Proteins placed by automatic annotation (unreviewed entries).

Sub-pathway: 2-oxobutanoate from L-threonine
Step 1 of 1: threonine ammonia-lyase (EC 4.3.1.19). Genes: ilvA (P608_07585, A0A0E3BYQ3)
  L-threonine = 2-oxobutanoate + NH4(+) [RHEA:22108]

Sub-pathway: L-isoleucine from 2-oxobutanoate
Step 1 of 4: acetolactate synthase (EC 2.2.1.6). Genes: P608_14010 (A0A096BWF8), P608_14005 (A0A0E3BTW5)
  2 pyruvate + H(+) = (2S)-2-acetolactate + CO2 [RHEA:25249]
Step 2 of 4: ketol-acid reductoisomerase (NADP(+)) (EC 1.1.1.86); ketol-acid reductoisomerase [NAD(P)(+)] (EC 1.1.1.383). Genes: ilvC (P608_14015, A0A096FY92)
  (2R)-2,3-dihydroxy-3-methylbutanoate + NADP(+) = (2S)-2-acetolactate + NADPH + H(+) [RHEA:22068]
  (2R,3R)-2,3-dihydroxy-3-methylpentanoate + NADP(+) = (S)-2-ethyl-2-hydroxy-3-oxobutanoate + NADPH + H(+) [RHEA:13493]
Step 3 of 4: dihydroxy-acid dehydratase (EC 4.2.1.9). Genes: ilvD (P608_07355, A0A096BNL8)
  (2R)-2,3-dihydroxy-3-methylbutanoate = 3-methyl-2-oxobutanoate + H2O [RHEA:24809]
  (2R,3R)-2,3-dihydroxy-3-methylpentanoate = (S)-3-methyl-2-oxopentanoate + H2O [RHEA:27694]
Step 4 of 4: branched-chain-amino-acid transaminase (EC 2.6.1.42). Genes: ilvE (P608_05415, A0A0E3C196)
  L-isoleucine + 2-oxoglutarate = (S)-3-methyl-2-oxopentanoate + L-glutamate [RHEA:24801]
  L-leucine + 2-oxoglutarate = 4-methyl-2-oxopentanoate + L-glutamate [RHEA:18321]
  L-valine + 2-oxoglutarate = 3-methyl-2-oxobutanoate + L-glutamate [RHEA:24813]

Pathway: L-isoleucine biosynthesis (amino-acid biosynthesis) in Comamonas thiooxydans.
